A pathway in Canis familiaris.

Interactions (the order is not curated; it follows the arrows of the diagram):
1. (AXIN1, GSK3B) inhibits CTNNB1
2. MAP3K1:MAP3K4:AXIN1:RHOA:GADD45G:ROCK1 complex stimulates SRY
3. MAP3K1:MAP3K4:AXIN1:RHOA:GADD45G:ROCK1 complex stimulates MAPK1
4. SRY stimulates SOX9
5. SOX9 stimulates (FGFR2, FGF9)
6. SOX9 leads to Male development
7. SOX9 inhibits CTNNB1
8. (FGFR2, FGF9) stimulates SOX9
9. (MAPK1, MAPK11) inhibits CTNNB1
10. FRAT1 inhibits GSK3B
11. ROCK1 inhibits SOX9
12. MAP3K1 stimulates (MAPK11, MAPK1)
13. MAPK1 inhibits SOX9
14. MAPK11 stimulates CTNNB1
15. CTNNB1 stimulates FOXL2
16. CTNNB1 leads to Female development
17. FOXL2 inhibits SOX9
18. FOXL2 leads to Female development
19. WNT4 stimulates CTNNB1

Genes and proteins (17): MAPK1, WNT4, MAP3K4, ROCK1, MAP3K1, FGFR2, AXIN1, FRAT1, RHOA, SOX9, FOXL2, MAPK11, GSK3B, GADD45G, SRY, CTNNB1, FGF9

Pathway name: MAP3K1 role in promoting and blocking gonadal determination
Organism: Canis familiaris. WikiPathways WP4872.
This pathway was inferred from Homo sapiens pathway WP4872.gpml (WP4872_r135856) with a 96.0% conversion rate.
Classified as: 46 XX gonadal dysgenesis; signaling pathway pertinent to development; 46,XY sex reversal; gonadal dysgenesis; signaling pathway

This pathway summarizes the differential signaling in sex development in the human fetus. Disorders of sex development can derive from dysfunction of one or more genes in this pathway.

Diagram labels: Male development; Normal phosphorylation; Female development; Hyper phosphorylation
References:
- Ostrer H (2014) Disorders of sex development (DSDs): an update. J Clin Endocrinol Metab. PMID 24758178